Fe-Mo cofactor biosynthesis in Micromonospora carbonacea

Class: Cofactor biosynthesis. Proteins placed by automatic annotation (unreviewed entries).

Other members. Genes: GA0070563_102261 (A0A1C4VG75)
